# Xylene degradation - Bordetella trematum
KEGG pathway btrm00622
Organism: Bordetella trematum (Prokaryotes > Bacteria > Betaproteobacteria > Bordetella)
Projected from a reference pathway through KEGG orthologs, so not all of it need apply to this organism.
Only part of this genome's gene assignments is listed here.
Class: Metabolism > Xenobiotics biodegradation and metabolism

Reactions
* 4-Methylcatechol => 2-Hydroxy-5-methyl-cis,cis-muconic semialdehyde. 4-Methylcatechol + Oxygen <=> 2-Hydroxy-5-methyl-cis,cis-muconic semialdehyde (R05295, EC 1.13.11.2). Catalysed by catechol 2,3-dioxygenase: SAMEA390648700181.
* 2-Hydroxy-5-methyl-cis,cis-muconate <=> 2-Oxo-5-methyl-cis-muconate (R05389, EC 5.3.2.6). Catalysed by 4-oxalocrotonate tautomerase: SAMEA390648701623, xylH (SAMEA390648704185).
* cis-1,2-Dihydroxy-4-methylcyclohexa-3,5-diene-1-carboxylate => 4-Methylcatechol. cis-1,2-Dihydroxy-4-methylcyclohexa-3,5-diene-1-carboxylate + NAD+ <=> 4-Methylcatechol + CO2 + NADH + H+ (R05292, EC 1.3.1.67). Catalysed by dihydroxycyclohexadiene carboxylate dehydrogenase: benD (SAMEA390648701944).
* 1,2-Dihydroxy-6-methylcyclohexa-3,5-dienecarboxylate => 2,3-Dihydroxytoluene. 1,2-Dihydroxy-6-methylcyclohexa-3,5-dienecarboxylate + NAD+ <=> 2,3-Dihydroxytoluene + NADH + CO2 + H+ (R05314, EC 1.3.1.68). Catalysed by dihydroxycyclohexadiene carboxylate dehydrogenase: benD.
* 1,6-Dihydroxy-5-methylcyclohexa-2,4-dienecarboxylate => 2,3-Dihydroxytoluene. 1,6-Dihydroxy-5-methylcyclohexa-2,4-dienecarboxylate + NAD+ <=> 2,3-Dihydroxytoluene + CO2 + NADH + H+ (R05309, EC 1.3.1.-). Catalysed by dihydroxycyclohexadiene carboxylate dehydrogenase: benD.
* cis-1,2-Dihydroxy-4-methylcyclohexa-3,5-diene-1-carboxylate => 4-Methylcatechol. cis-1,2-Dihydroxy-4-methylcyclohexa-3,5-diene-1-carboxylate + NADP+ <=> 4-Methylcatechol + CO2 + NADPH + H+ (R05293, EC 1.3.1.67). Catalysed by dihydroxycyclohexadiene carboxylate dehydrogenase: benD.
* 2,3-Dihydroxytoluene => 2-Hydroxy-6-keto-2,4-heptadienoate. 2,3-Dihydroxytoluene + Oxygen <=> 2-Hydroxy-6-keto-2,4-heptadienoate (R04089, EC 1.13.11.2). Catalysed by catechol 2,3-dioxygenase: SAMEA390648700181.
